Organism: Spirodela polyrhiza
Source: MapMan bin assignment (MapMan store resource 545)

Component Cox-X1 (2):
spipo22g0013700 spipo6g0002500

Component Cox-X2 (2):
spipo14g0005500, spipo14g0003000

Component Cox-X4 (1):
spipo28g0025600

MapMan bin: Cellular respiration > oxidative phosphorylation > cytochrome c oxidase complex > plant-specific components
Identifier: 2.4.5.2
Parent bin: Cellular respiration > oxidative phosphorylation > cytochrome c oxidase complex
Child terms with annotated genes: Cellular respiration > oxidative phosphorylation > cytochrome c oxidase complex > plant-specific components > component Cox-X1 (2); Cellular respiration > oxidative phosphorylation > cytochrome c oxidase complex > plant-specific components > component Cox-X2 (2); Cellular respiration > oxidative phosphorylation > cytochrome c oxidase complex > plant-specific components > component Cox-X4 (1)
